L-threonine biosynthesis in Streptomyces phaeolivaceus

Class: Amino-acid biosynthesis. Proteins placed by automatic annotation (unreviewed entries).

Sub-pathway: L-threonine from L-aspartate
Step 1 of 5: aspartate kinase (EC 2.7.2.4). Genes: F9278_26820 (A0A5P8K801)
  L-aspartate + ATP = 4-phospho-L-aspartate + ADP [RHEA:23776]
Step 2 of 5: aspartate-semialdehyde dehydrogenase (EC 1.2.1.11). Genes: asd (F9278_14440, A0A5P8K360), asd (F9278_26825, A0A5P8K7T0)
  L-aspartate 4-semialdehyde + phosphate + NADP(+) = 4-phospho-L-aspartate + NADPH + H(+) [RHEA:24284]
Step 3 of 5: homoserine dehydrogenase (EC 1.1.1.3). Genes: F9278_33795 (A0A5P8KIY5)
  L-homoserine + NAD(+) = L-aspartate 4-semialdehyde + NADH + H(+) [RHEA:15757]
  L-homoserine + NADP(+) = L-aspartate 4-semialdehyde + NADPH + H(+) [RHEA:15761]
Step 4 of 5: homoserine kinase (EC 2.7.1.39). Genes: thrB (F9278_33805, A0A5P8KCR6)
  L-homoserine + ATP = O-phospho-L-homoserine + ADP + H(+) [RHEA:13985]
Step 5 of 5: threonine synthase (EC 4.2.3.1). Genes: F9278_33800 (A0A5P8KC13)
  O-phospho-L-homoserine + H2O = L-threonine + phosphate [RHEA:10840]
